Organism: Mycobacterium ahvazicum. Proteins placed by automatic annotation (unreviewed entries).

Sub-pathway: pyridoxine 5'-phosphate from D-erythrose 4-phosphate
Step 3 of 5: phosphoserine transaminase (EC 2.6.1.52). Genes: serC (MAAFP003_4586, A0A2K4YGI2)
  O-phospho-L-serine + 2-oxoglutarate = 3-phosphooxypyruvate + L-glutamate [RHEA:14329]
  4-(phosphooxy)-L-threonine + 2-oxoglutarate = (R)-3-hydroxy-2-oxo-4-phosphooxybutanoate + L-glutamate [RHEA:16573]

Pathway: pyridoxine 5'-phosphate biosynthesis (cofactor biosynthesis) in Mycobacterium ahvazicum.
